Transport, Outer Membrane Porin in Flavobacterium hydatis DSM 2063
Subsystem of EMBL GEMs Flavobacterium hydatis DSM 2063, a genome-scale metabolic model of Flavobacterium hydatis DSM 2063. It holds 76 reactions and 7 genes.
The model file names no subsystems; reactions are grouped by the subsystem or pathway that their identifiers have in BiGG, VMH, KEGG or MetaCyc, so a group may be only a fragment of its pathway.

- 5-Dehydro-D-gluconate [extracellular space] <-> 5-Dehydro-D-gluconate [periplasm]. 5-Dehydro-D-gluconate transport via diffusion (extracellular to periplasm), no gene assigned.
- Acetate [extracellular space] <-> Acetate [periplasm]. Acetate transport via diffusion (extracellular to periplasm), encoded by WP_035619421.1 or WP_035623550.1.
- D-Alanyl-D-alanine [extracellular space] <-> D-Alanyl-D-alanine [periplasm]. D-alanyl-D-alanine (DalaDala) transport via diffusion (extracellular to periplasm), no gene assigned.
- L-Asparagine [extracellular space] <-> L-Asparagine [periplasm]. L-asparagine transport via diffusion (extracellular to periplasm), no gene assigned.
- Arsenite [extracellular space] <-> Arsenite [periplasm]. Arsenite transport via diffusion (extracellular to periplasm), no gene assigned.
- L-Aspartate [extracellular space] <-> L-Aspartate [periplasm]. L-aspartate transport via diffusion (extracellular to periplasm), no gene assigned.
- Butyrate (n-C4:0) [extracellular space] <-> Butyrate (n-C4:0) [periplasm]. Butyrate transport via diffusion (extracellular to periplasm), encoded by WP_035619421.1 or WP_035623550.1.
- Calcium [extracellular space] <-> Calcium [periplasm]. Calcium (Ca+2) transport via diffusion (extracellular to periplasm) (EC 3.6.3.8), encoded by WP_035619421.1 or WP_035623550.1.
- Cadmium [extracellular space] <-> Cadmium [periplasm]. Cadmium (Cd+2) transport via diffusion (extracellular to periplasm), encoded by WP_035619421.1 or WP_035623550.1.
- Choline [extracellular space] <-> Choline [periplasm]. Choline transport via diffusion (extracellular to periplasm), no gene assigned.
- Cellobiose [extracellular space] <-> Cellobiose [periplasm]. Cellobiose transport transport via diffusion extracellular to periplasm, encoded by WP_035618382.1.
- Cellobiose [periplasm] -> Cellobiose [cytosol]. Cellobiose transport via permease, no gene assigned.
- Chloride [extracellular space] <-> Chloride [periplasm]. Chloride (Cl-1) transport via diffusion (extracellular to periplasm), encoded by WP_035619421.1 or WP_035623550.1.
- CO2 [extracellular space] <-> CO2 [periplasm]. CO2 transport via diffusion (extracellular to periplasm), encoded by WP_035619421.1 or WP_035623550.1.
- Co2+ [extracellular space] <-> Co2+ [periplasm]. Cobalt (Co+2) transport via diffusion (extracellular to periplasm), encoded by WP_035619421.1 or WP_035623550.1.
- Cu2+ [extracellular space] <-> Cu2+ [periplasm]. Copper (Cu+2) transport via diffusion (extracellular to periplasm), encoded by WP_035619421.1 or WP_035623550.1.
- Cu+ [extracellular space] <-> Cu+ [periplasm]. Copper (Cu+1) transport via diffusion (extracellular to periplasm), encoded by WP_035619421.1 or WP_035623550.1.
- D-Alanine [extracellular space] <-> D-Alanine [periplasm]. D-Alanine transport via diffusion (extracellular to periplasm), no gene assigned.
- D Arabinose [extracellular space] <-> D Arabinose [periplasm]. D-arabinose transport via diffusion (extracellular to periplasm), encoded by WP_035618382.1.
- Decanoate (n-C10:0) [extracellular space] <-> Decanoate (n-C10:0) [periplasm]. Decanoate transport via diffusion (extracellular to periplasm), no gene assigned.
- Deoxyguanosine [extracellular space] <-> Deoxyguanosine [periplasm]. Deoxyguanosine transport via diffusion (extracellular to periplasm), no gene assigned.
- Deoxyinosine [extracellular space] <-> Deoxyinosine [periplasm]. Deoxyinosine transport via diffusion (extracellular to periplasm), no gene assigned.
- Ethanol [extracellular space] <-> Ethanol [periplasm]. Ethanol transport via diffusion (extracellular to periplasm), encoded by WP_035619421.1 or WP_035623550.1.
- Fe2+ [extracellular space] <-> Fe2+ [periplasm]. Iron (II) transport via diffusion (extracellular to periplasm), encoded by WP_035619421.1 or WP_035623550.1.
- Fe3+ [extracellular space] <-> Fe3+ [periplasm]. Iron (III) transport via diffusion (extracellular to periplasm), encoded by WP_035619421.1 or WP_035623550.1.
- Formate [extracellular space] <-> Formate [periplasm]. Formate transport via diffusion (extracellular to periplasm), encoded by WP_035619421.1 or WP_035623550.1.
- D-Fructose [extracellular space] <-> D-Fructose [periplasm]. D-fructose transport via diffusion (extracellular to periplasm), no gene assigned.
- L-Fucose [extracellular space] <-> L-Fucose [periplasm]. L-fucose transport via diffusion (extracellular to periplasm), no gene assigned.
- Fumarate [extracellular space] <-> Fumarate [periplasm]. Fumarate transport via diffusion (extracellular to periplasm), no gene assigned.
- D-Galactose [extracellular space] <-> D-Galactose [periplasm]. D-galactose transport via diffusion (extracellular to periplasm), no gene assigned.
- D-Galacturonate [extracellular space] <-> D-Galacturonate [periplasm]. D-galacturonate transport via diffusion (extracellular to periplasm), encoded by WP_035619421.1 or WP_035623550.1.
- D-Glucuronate [extracellular space] <-> D-Glucuronate [periplasm]. D-glucuronat transport via diffusion (extracellular to periplasm), encoded by WP_035619421.1 or WP_035623550.1.
- L-Glutamine [extracellular space] <-> L-Glutamine [periplasm]. L-glutamine transport via diffusion (extracellular to periplasm), no gene assigned.
- Glycerol [extracellular space] <-> Glycerol [periplasm]. Glycerol transport via diffusion (extracellular to periplasm), encoded by WP_035619421.1 or WP_035623550.1.
- Guanosine [extracellular space] <-> Guanosine [periplasm]. Guanosine transport via diffusion (extracellular to periplasm), no gene assigned.
- Reduced glutathione [extracellular space] <-> Reduced glutathione [periplasm]. Glutathione transport via diffusion (extracellular to periplasm), no gene assigned.
- H2O [extracellular space] <-> H2O [periplasm]. H2O transport via diffusion (extracellular to periplasm), encoded by WP_035619421.1 or WP_035620872.1 or WP_035620981.1 or WP_035623550.1 or WP_051885869.1 (can also be spontaneous).
- H2 [extracellular space] <-> H2 [periplasm]. Hydrogen transport via diffusion (extracellular to periplasm), encoded by WP_035619421.1 or WP_035623550.1.
- L-Homoserine [extracellular space] <-> L-Homoserine [periplasm]. L-homoserine transport via diffusion (extracellular to periplasm), no gene assigned.
- H+ [extracellular space] <-> H+ [periplasm]. Proton transport via diffusion (extracellular to periplasm), encoded by WP_035619421.1 or WP_035623550.1.
- Hexanoate (n-C6:0) [extracellular space] <-> Hexanoate (n-C6:0) [periplasm]. Hexanoate transport via diffusion (extracellular to periplasm), no gene assigned.
- Hypoxanthine [extracellular space] <-> Hypoxanthine [periplasm]. Hypoxanthine transport via diffusion (extracellular to periplasm), encoded by WP_035619421.1 or WP_035623550.1.
- L-Idonate [extracellular space] <-> L-Idonate [periplasm]. L-idonate transport via diffusion (extracellular to periplasm), no gene assigned.
- L-Isoleucine [extracellular space] <-> L-Isoleucine [periplasm]. L-isoleucine transport via diffusion (extracellular to periplasm), encoded by WP_035619421.1 or WP_035623550.1.
- Myo-Inositol [extracellular space] <-> Myo-Inositol [periplasm]. Inositol transport via diffusion (extracellular to periplasm), no gene assigned.
- Potassium [extracellular space] <-> Potassium [periplasm]. Potassium transport via diffusion (extracellular to periplasm), encoded by WP_035619421.1 or WP_035623550.1.
- L-alanine-D-glutamate [extracellular space] <-> L-alanine-D-glutamate [periplasm]. L-alanyl-D-glutamate transport via diffusion (extracellular to periplasm), no gene assigned.
- L-Leucine [extracellular space] <-> L-Leucine [periplasm]. L-leucine transport via diffusion (extracellular to periplasm), encoded by WP_035619421.1 or WP_035623550.1.
- L-Lysine [extracellular space] <-> L-Lysine [periplasm]. L-lysine transport via diffusion (extracellular to periplasm), encoded by WP_035619421.1 or WP_035623550.1.
- Melibiose [extracellular space] <-> Melibiose [periplasm]. Melibiose transport via diffusion (extracellular to periplasm), no gene assigned.
- Methanol [extracellular space] <-> Methanol [periplasm]. Methanol transport via diffusion (extracellular to periplasm), encoded by WP_035619421.1 or WP_035623550.1.
- L-Methionine [extracellular space] <-> L-Methionine [periplasm]. L-methionine transport via diffusion (extracellular to periplasm), no gene assigned.
- Magnesium [extracellular space] <-> Magnesium [periplasm]. Magnesium (Mg+2) transport via diffusion (extracellular to periplasm), encoded by WP_035619421.1 or WP_035623550.1.
- Molybdate [extracellular space] <-> Molybdate [periplasm]. Molybdate transport via diffusion (extracellular to periplasm), encoded by WP_035619421.1 or WP_035623550.1.
- Nitrous oxide [extracellular space] <-> Nitrous oxide [periplasm]. Nitrious oxide transport via diffusion (extracellular to periplasm), no gene assigned.
- Sodium [extracellular space] <-> Sodium [periplasm]. Sodium transport via diffusion (extracellular to periplasm), encoded by WP_035619421.1 or WP_035623550.1.
- Ammonium [extracellular space] <-> Ammonium [periplasm]. Ammonia transport via diffusion (extracellular to periplasm), encoded by WP_035619421.1 or WP_035623550.1 (can also be spontaneous).
- Nickel [extracellular space] <-> Nickel [periplasm]. Nickel transport via diffusion (extracellular to periplasm), encoded by WP_035619421.1 or WP_035623550.1.
- Nitrite [extracellular space] <-> Nitrite [periplasm]. Nitrite transport via diffusion (extracellular to periplasm), encoded by WP_035619421.1 or WP_035623550.1.
- Nitrate [extracellular space] <-> Nitrate [periplasm]. Nitrate transport via diffusion (extracellular to periplasm), encoded by WP_035619421.1 or WP_035623550.1.
- Octanoate (n-C8:0) [extracellular space] <-> Octanoate (n-C8:0) [periplasm]. Octanoate transport via diffusion (extracellular to periplasm), no gene assigned.
- L-Phenylalanine [extracellular space] <-> L-Phenylalanine [periplasm]. L-phenylalanine transport via diffusion (extracellular to periplasm), no gene assigned.
- Phosphate [extracellular space] <-> Phosphate [periplasm]. Phosphate transport via diffusion (extracellular to periplasm), encoded by WP_035619421.1 or WP_035623550.1.
- Propionate (n-C3:0) [extracellular space] <-> Propionate (n-C3:0) [periplasm]. Propionate transport via diffusion, encoded by WP_035619421.1 or WP_035623550.1.
- L-Prolinylglycine [extracellular space] <-> L-Prolinylglycine [periplasm]. L-Prolinylglycine transport via diffusion (extracellular to periplasm), no gene assigned.
- Pyruvate [extracellular space] <-> Pyruvate [periplasm]. Pyruvate transport via diffusion (extracellular to periplasm), encoded by WP_035619421.1 or WP_035623550.1.
- Raffinose [extracellular space] <-> Raffinose [periplasm]. Raffinose transport transport via diffusion extracellular to periplasm, encoded by WP_035618382.1.
- Shikimate [extracellular space] <-> Shikimate [periplasm]. Shikimate transport via diffusion (extracellular to periplasm), no gene assigned.
- Sulfate [extracellular space] <-> Sulfate [periplasm]. Sulfate transport via diffusion (extracellular to periplasm), encoded by WP_035619421.1 or WP_035623550.1.
- D-tartrate [extracellular space] <-> D-tartrate [periplasm]. D-tartrate transport via diffusion (extracellular to periplasm), no gene assigned.
- Taurine [extracellular space] <-> Taurine [periplasm]. Taurine transport via diffusion (extracellular to periplasm), encoded by WP_035619421.1 or WP_035623550.1.
- L-Threonine [extracellular space] <-> L-Threonine [periplasm]. L-threonine transport via diffusion (extracellular to periplasm), no gene assigned.
- L-Tryptophan [extracellular space] <-> L-Tryptophan [periplasm]. L-tryptophan transport via diffusion (extracellular to periplasm), no gene assigned.
- Urea [extracellular space] <-> Urea [periplasm]. Urea transport via diffusion (extracellular to periplasm), encoded by WP_035624718.1.
- L-Valine [extracellular space] <-> L-Valine [periplasm]. L-valine transport via diffusion (extracellular to periplasm), encoded by WP_035619421.1 or WP_035623550.1.
- Zinc [extracellular space] <-> Zinc [periplasm]. Zinc (Zn+2) transport via diffusion (extracellular to periplasm), encoded by WP_035619421.1 or WP_035623550.1.